Beta oxidation of di-unsaturated fatty acids (n-6) (peroxisomal) in Mus musculus
Subsystem of Mouse-GEM, a genome-scale metabolic model of Mus musculus, version 2.1.0. It holds 18 reactions and 11 genes.

1. long-chain-acyl-CoA dehydrogenase (linoleoyl-CoA), EC 1.3.8.8, 1.3.3.6
   FAD + linoleoyl-CoA <=> FADH2 + trans,cis,cis-2,9,12-octadecatrienoyl-CoA  (peroxisome)
   Genes: Acox3 or Acox1
   Evidence: PMID 10407780, 11356167, 8973539

2. enoyl-CoA hydratase (trans,cis,cis-2,9,12-octadecatrienoyl-CoA), EC 4.2.1.17
   H2O + trans,cis,cis-2,9,12-octadecatrienoyl-CoA => (3S)-3-hydroxylinoleoyl-CoA  (peroxisome)
   Genes: Hadha and Ehhadh and Eci1 and Eci2
   Evidence: PMID 9920399, 10407780, 7923814, 9568246

3. 3-hydroxyacyl-CoA dehydrogenase ((3S)-3-hydroxylinoleoyl-CoA), EC 1.1.1.35, 1.1.1.211
   (3S)-3-hydroxylinoleoyl-CoA + NAD+ => 3-oxolinoleoyl-CoA + H+ + NADH  (peroxisome)
   Genes: (Acaa1a or Acaa1b) and Ehhadh and Hsd17b4
   Evidence: PMID 7846063

4. acetyl-CoA C-acyltransferase (3-oxolinoleoyl-CoA), EC 2.3.1.16
   3-oxolinoleoyl-CoA + CoA => acetyl-CoA + cis,cis-palmito-7,10-dienoyl-CoA  (peroxisome)
   Genes: (Acaa1a or Acaa1b) and Myo5b
   Evidence: PMID 10407780, 9920399, 7923814, 9568246

5. long-chain-acyl-CoA dehydrogenase (cis,cis-palmito-7,10-dienoyl-CoA), EC 1.3.8.8, 1.3.3.6
   cis,cis-palmito-7,10-dienoyl-CoA + FAD <=> FADH2 + trans,cis,cis-2,7,10-hexadecatrienoyl-CoA  (peroxisome)
   Genes: Acox3 or Acox1
   Evidence: PMID 10407780, 11356167, 8973539

6. enoyl-CoA hydratase (trans,cis,cis-2,7,10-hexadecatrienoyl-CoA), EC 4.2.1.17
   H2O + trans,cis,cis-2,7,10-hexadecatrienoyl-CoA => (3S)-3-hydroxy-cis,cis-palmito-7,10-dienoyl-CoA  (peroxisome)
   Genes: Hadha and Ehhadh and Eci1 and Eci2
   Evidence: PMID 9920399, 9568246, 7923814, 10407780, 7775433

7. 3-hydroxyacyl-CoA dehydrogenase, EC 1.1.1.35, 1.1.1.211
   (3S)-3-hydroxy-cis,cis-palmito-7,10-dienoyl-CoA + NAD+ => 3-oxo-cis,cis-7,10-hexadecadienoyl-CoA + H+ + NADH  (peroxisome)
   Genes: (Acaa1a or Acaa1b) and Ehhadh and Hsd17b4
   Evidence: PMID 10407780, 7775433

8. acetyl-CoA C-acyltransferase (3-oxo-cis,cis-7,10-hexadecadienoyl-CoA), EC 2.3.1.16
   3-oxo-cis,cis-7,10-hexadecadienoyl-CoA + CoA => acetyl-CoA + (5Z,8Z)-tetradecadienoyl-CoA  (peroxisome)
   Genes: (Acaa1a or Acaa1b) and Myo5b
   Evidence: PMID 10407780, 9568246, 7923814, 9920399, 7775433

9. long-chain-acyl-CoA dehydrogenase (cis,cis-myristo-5,8-dienoyl-CoA), EC 1.3.8.8, 1.3.3.6
   (5Z,8Z)-tetradecadienoyl-CoA + FAD <=> FADH2 + trans-2-cis,cis-5,8-tetradecatrienoyl-CoA  (peroxisome)
   Genes: Acox3 or Acox1
   Evidence: PMID 10407780, 11356167, 8973539

10. enoyl-CoA hydratase (trans-2-cis,cis-5,8-tetradecatrienoyl-CoA), EC 4.2.1.17
   H2O + trans-2-cis,cis-5,8-tetradecatrienoyl-CoA => 3(S)-hydroxy-(5Z,8Z)-tetradecadienoyl-CoA  (peroxisome)
   Genes: Hadha and Ehhadh and Eci1 and Eci2
   Evidence: PMID 9920399, 10407780, 7923814, 9568246

11. 3-hydroxyacyl-CoA dehydrogenase (3(S)-hydroxy-(5Z,8Z)-tetradecadienoyl-CoA), EC 1.1.1.35, 1.1.1.211
   3(S)-hydroxy-(5Z,8Z)-tetradecadienoyl-CoA + NAD+ => 3-oxo-cis,cis-5,8-tetradecadienoyl-CoA + H+ + NADH  (peroxisome)
   Genes: (Acaa1a or Acaa1b) and Ehhadh and Hsd17b4
   Evidence: PMID 11451959

12. acetyl-CoA C-acyltransferase (3-oxo-cis,cis-5,8-tetradecadienoyl-CoA), EC 2.3.1.16
   3-oxo-cis,cis-5,8-tetradecadienoyl-CoA + CoA => acetyl-CoA + cis,cis-3,6-dodecadienoyl-CoA  (peroxisome)
   Genes: Acaa1a or Acaa1b or Scp2
   Evidence: PMID 10407780, 9920399, 7923814, 9568246

13. cis,cis-3,6-Dodecadienoyl-CoA delta3-cis-delta2-trans-isomerase, EC 5.3.3.8
   cis,cis-3,6-dodecadienoyl-CoA => trans,cis-lauro-2,6-dienoyl-CoA  (peroxisome)
   Genes: Hadha and Ehhadh and Eci1 and Eci2
   Evidence: PMID 10407780

14. enoyl-CoA hydratase (trans,cis-lauro-2,6-dienoyl-CoA), EC 4.2.1.17
   H2O + trans,cis-lauro-2,6-dienoyl-CoA => (3S)-3-hydroxydodec-cis-6-enoyl-CoA  (peroxisome)
   Genes: Hadha and Ehhadh and Eci1 and Eci2
   Evidence: PMID 9920399, 10407780, 7923814, 9568246

15. 3-hydroxyacyl-CoA dehydrogenase ((3S)-3-hydroxydodec-cis-6-enoyl-CoA), EC 1.1.1.35, 1.1.1.211
   (3S)-3-hydroxydodec-cis-6-enoyl-CoA + NAD+ => 3-oxolaur-6-cis-enoyl-CoA + H+ + NADH  (peroxisome)
   Genes: (Acaa1a or Acaa1b) and Ehhadh and Hsd17b4

16. acetyl-CoA C-acyltransferase (3-oxolaur-6-cis-enoyl-CoA), EC 2.3.1.16
   3-oxolaur-6-cis-enoyl-CoA + CoA => 4-cis-decenoyl-CoA + acetyl-CoA  (peroxisome)
   Genes: (Acaa1a or Acaa1b) and Myo5b
   Evidence: PMID 7923814, 9920399, 10407780, 9568246

17. acyl-CoA oxidase (4-cis-decenoyl-CoA), EC 1.3.3.6
   4-cis-decenoyl-CoA => 2 H+ + 2-trans-4-cis-decadienoyl-CoA  (peroxisome)
   Genes: Acox3 or Acox1
   Evidence: PMID 8973539, 10407780, 11356167

18. Delta(3)-Delta(2)-enoyl-CoA isomerase ((2E)-decenoyl-CoA), EC 5.3.3.8
   (2E)-decenoyl-CoA <=> trans-3-decenoyl-CoA  (peroxisome)
   Genes: Hadha and Ehhadh and Eci1 and Eci2